Folate biosynthesis in Geminocystis herdmanii PCC 6308

Genome GCF_000332235.1 (Cyanobacteriota); 5 of 9 orthologous groups present.

- FolE, GTP cyclohydrolase I (COG0302; EC 3.5.4.16): SYN6308_RS02960 (WP_017292942.1, 219 aa), SYN6308_RS09660 (WP_017294238.1, 240 aa)
  GTP + H2O = 7,8-dihydroneopterin 3'-triphosphate + formate + H(+)
- FolB, Dihydroneopterin aldolase (COG1539; EC 4.1.2.25): SYN6308_RS08300 (WP_017293975.1, 118 aa)
  7,8-dihydroneopterin = 6-hydroxymethyl-7,8-dihydropterin + glycolaldehyde
- FolK, 7,8-dihydro-6-hydroxymethylpterin-pyrophosphokinase (COG0801; EC 2.7.6.3): SYN6308_RS12730 (WP_017294832.1, 161 aa)
  6-hydroxymethyl-7,8-dihydropterin + ATP = (7,8-dihydropterin-6-yl)methyl diphosphate + AMP + H(+)
- FolP, Dihydropteroate synthase (COG0294; EC 2.5.1.15): SYN6308_RS01270 (WP_017292615.1, 278 aa), SYN6308_RS15355 (WP_017295336.1, 126 aa)
  (7,8-dihydropterin-6-yl)methyl diphosphate + 4-aminobenzoate = 7,8-dihydropteroate + diphosphate
- FolC, Folylpolyglutamate synthase/Dihydrofolate synthase (COG0285; EC 6.3.2.12;EC 6.3.2.17): SYN6308_RS14660 (WP_017295203.1, 424 aa)
  7,8-dihydropteroate + L-glutamate + ATP = 7,8-dihydrofolate + ADP + phosphate + H(+); (6S)-5,6,7,8-tetrahydrofolyl-(gamma-L-Glu)(n) + L-glutamate + ATP = (6S)-5,6,7,8-tetrahydrofolyl-(gamma-L-Glu)(n+1) + ADP + phosphate + H(+)
Not found in this genome: FolE2 (COG1469), NIF3 (COG0327), PhoA (COG1785), FolA (COG0262)
